L-lysine degradation via saccharopine pathway in Eurystomus gularis

Class: Amino-acid degradation. Proteins placed by automatic annotation (unreviewed entries).

Sub-pathway: glutaryl-CoA from L-lysine
Step 1 of 6: saccharopine dehydrogenase (NAD(+), L-glutamate-forming) (EC 1.5.1.9); saccharopine dehydrogenase (NADP(+), L-lysine-forming) (EC 1.5.1.8). Genes: Aass (EURGUL_R08484, A0A7L4CZ84)
  L-saccharopine + NAD(+) + H2O = (S)-2-amino-6-oxohexanoate + L-glutamate + NADH + H(+) [RHEA:24520]
  L-saccharopine + NADP(+) + H2O = L-lysine + 2-oxoglutarate + NADPH + H(+) [RHEA:19373]

Not placed at a step:
Other members. Genes: Dlst (EURGUL_R11040, A0A7L4DWE0)
